Phospholipid biosynthesis I

Organism: Phaseolus vulgaris
Source: Plant Reactome R-PVU-1119402; GO: phospholipid biosynthetic process (GO:0008654)

Inferred computationally, by protein orthology, from the curated rice pathway; names of forms and residue numbers follow that pathway's proteins.

Part of: Fatty acid and lipid metabolism

Steps, following the curated links (steps without a link are placed after those that make their inputs):

Step 1: G3P from DHAP
Equation: DHAP + H+ + NAD(P)H -> G3P + NAD(P)+
Compartment: cytosol
Where:
  DHAP = glycerone phosphate(2-)
  G3P = sn-glycerol 3-phosphate(2-)

Step 2: Synthesis of 1-acyl-sn-glycerol-3-phosphate
Equation: G3P + acyl-CoA -> 1-acyl LPA + CoA-SH
Compartment: cytosol
Catalyst: Homologues of Glycerol-3-phosphate-O-acyltransferase [endoplasmic reticulum membrane], glycerol-3-phosphate O-acyltransferase activity (EC 2.3.1.15)
Where:
  1-acyl LPA = 1-acyl-sn-glycerol 3-phosphate
  CoA-SH = coenzyme A(4-)
  Homologues of Glycerol-3-phosphate-O-acyltransferase = any of LOC137811715, PHAVU_002G192600g, PHAVU_002G192000g, LOC137806202, PHAVU_002G178900g, PHAVU_002G192800g

Step 3: Synthesis of phosphatidic acid
Equation: 1-acyl LPA + acyl-CoA -> PA + CoA-SH
Compartment: cytosol
Catalyst: Homologues of 1-acylglycerol-3-phosphate acyltransferase [endoplasmic reticulum membrane], 1-acylglycerol-3-phosphate O-acyltransferase activity (EC 2.3.1.51)
Where:
  PA = phosphatidate(2-)
  Homologues of 1-acylglycerol-3-phosphate acyltransferase = any of LOC137814080, LOC137817073, LPAT2
Leads to: step 4

Step 4: CDP-DAG synthesis
Equation: CTP [cytosol] + PA [cytosol] -> CDP-DAG [endoplasmic reticulum membrane] + PPi [cytosol]
Catalyst: Homologues of phosphatidate cytidylyltransferase [endoplasmic reticulum membrane], phosphatidate cytidylyltransferase activity (EC 2.7.7.41)
Where:
  CDP-DAG = CDP-diacylglycerol(2-)
  Homologues of phosphatidate cytidylyltransferase = any of LOC137824209, LOC137812576
Leads to: step 5
Leads on, in another pathway, to: CDP-diacylglycerol+glycerol-3-phosphate-->phosphatidylglycerol phosphate+CMP (in Cardiolipin biosynthesis)

Step 5: Synthesis of phosphatidylserine
Equation: L-Ser [cytosol] + CDP-DAG [endoplasmic reticulum membrane] -> CMP [cytosol] + PS [endoplasmic reticulum membrane]
Catalyst: PSS1 [endoplasmic reticulum membrane], CDP-diacylglycerol-serine O-phosphatidyltransferase activity (EC 2.7.8.8)
Where:
  L-Ser = L-serine zwitterion
  CMP = cytidine 5'-monophosphate(2-)
  PS = 3-sn-phosphatidyl-L-serine

Step 6: Decarboxylation of phosphatidylserine
Equation: PS [mitochondrial inner membrane] -> PE [mitochondrial inner membrane] + CO2 [mitochondrial matrix]
Catalyst: Phosphatidylserine decarboxylase [mitochondrial inner membrane], phosphatidylserine decarboxylase activity (EC 4.1.1.65)
Where:
  PE = phosphatidylethanolamine zwitterion
  Phosphatidylserine decarboxylase = any of PHAVU_002G0572001g, LOC137832818

Step 7: Synthesis of 1-acyl-sn-glycerol-3-phosphate
Equation: acyl-CoA [chloroplast stroma] + G3P [chloroplast stroma] -> 1-acyl-sn-glycerol-3-phosphate [chloroplast envelope] + CoA-SH [chloroplast stroma]
Catalyst: ATS1 [chloroplast stroma], glycerol-3-phosphate O-acyltransferase activity (EC 2.3.1.15)

Step 8: Synthesis of phosphatidic acid
Equation: 1-acyl-sn-glycerol-3-phosphate [chloroplast envelope] + acyl-CoA [chloroplast stroma] -> PA [chloroplast envelope] + CoA-SH [chloroplast stroma]
Catalyst: 1-acylglycerol-3-phosphate O-acyltransferase [chloroplast envelope], 1-acylglycerol-3-phosphate O-acyltransferase activity (EC 2.3.1.51)
Where:
  1-acylglycerol-3-phosphate O-acyltransferase = any of LOC137829995, Homologues of 1-acylglycerol-3-phosphate acyltransferase

Step 9: DHAP from G3P
Equation: G3P + NAD(P)+ -> DHAP + H+ + NAD(P)H
Compartment: cytosol
Catalyst: Homologues of Glycerol-3-phosphate dehydrogenase, glycerol-3-phosphate dehydrogenase [NAD(P)+] activity (EC 1.1.1.94)
Where:
  Homologues of Glycerol-3-phosphate dehydrogenase = any of LOC137837165, LOC137826864

Genes (20): ATS1, LOC137806202, LOC137811715, LOC137812576, LOC137814080, LOC137817073, LOC137824209, LOC137826864, LOC137829995, LOC137832818, LOC137837165, LPAT2, LPAT4, LPAT5, PHAVU_002G0572001g, PHAVU_002G178900g, PHAVU_002G192000g, PHAVU_002G192600g, PHAVU_002G192800g, PSS1